Pathway: Citrate cycle (TCA cycle) - Neochlamydia sp. S13
KEGG pathway ney00020
Organism: Neochlamydia sp. S13 (Prokaryotes > Bacteria > Chlamydiota > Neochlamydia)
Derived from the reference map by orthology, which does not show that the pathway is active here.
Class: Metabolism > Carbohydrate metabolism

Pyruvate oxidation, pyruvate => acetyl-CoA (module M00307, complete in this genome)
Step 1: Pyruvate + Thiamin diphosphate => 2-(alpha-Hydroxyethyl)thiamine diphosphate. Pyruvate + Thiamin diphosphate <=> 2-(alpha-Hydroxyethyl)thiamine diphosphate + CO2 (R00014, EC 1.2.4.1). Catalysed by pyruvate dehydrogenase E1 component subunit alpha: NCS13_1_0167; pyruvate dehydrogenase E1 component subunit beta: NCS13_1_0168.
Step 2: 2-(alpha-Hydroxyethyl)thiamine diphosphate + Enzyme N6-(lipoyl)lysine <=> [Dihydrolipoyllysine-residue acetyltransferase] S-acetyldihydrolipoyllysine + Thiamin diphosphate (R03270, EC 1.2.4.1). Catalysed by pyruvate dehydrogenase E1 component subunit alpha: NCS13_1_0167; pyruvate dehydrogenase E1 component subunit beta: NCS13_1_0168.
Step 3: [Dihydrolipoyllysine-residue acetyltransferase] S-acetyldihydrolipoyllysine <=> Acetyl-CoA + Enzyme N6-(dihydrolipoyl)lysine. Acetyl-CoA + Enzyme N6-(dihydrolipoyl)lysine <=> CoA + [Dihydrolipoyllysine-residue acetyltransferase] S-acetyldihydrolipoyllysine (R02569, EC 2.3.1.12). Catalysed by pyruvate dehydrogenase E2 component (dihydrolipoyllysine-residue acetyltransferase): NCS13_1_0169.
Alternative to steps 1-3: Pyruvate => Acetyl-CoA. Pyruvate + CoA + NAD+ <=> Acetyl-CoA + CO2 + NADH + H+ (R00209, EC 1.2.1.104). Catalysed by pyruvate dehydrogenase E1 component subunit alpha: NCS13_1_0167; pyruvate dehydrogenase E1 component subunit beta: NCS13_1_0168; dihydrolipoyl dehydrogenase: NCS13_1_0933; pyruvate dehydrogenase E2 component (dihydrolipoyllysine-residue acetyltransferase): NCS13_1_0169.
Step 4: Enzyme N6-(dihydrolipoyl)lysine <=> Enzyme N6-(lipoyl)lysine. Enzyme N6-(dihydrolipoyl)lysine + NAD+ <=> Enzyme N6-(lipoyl)lysine + NADH + H+ (R07618, EC 1.8.1.4). Catalysed by dihydrolipoyl dehydrogenase: NCS13_1_0933.

Further reactions
[Dihydrolipoyllysine-residue succinyltransferase] S-succinyldihydrolipoyllysine <=> Succinyl-CoA + Enzyme N6-(dihydrolipoyl)lysine. Succinyl-CoA + Enzyme N6-(dihydrolipoyl)lysine <=> CoA + [Dihydrolipoyllysine-residue succinyltransferase] S-succinyldihydrolipoyllysine (R02570, EC 2.3.1.61). Catalysed by 2-oxoglutarate dehydrogenase E2 component (dihydrolipoamide succinyltransferase): NCS13_1_0934.
(S)-Malate <=> Oxaloacetate. (S)-Malate + NAD+ <=> Oxaloacetate + NADH + H+ (R00342, EC 1.1.1.37). Catalysed by malate dehydrogenase: NCS13_1_0481.
Oxaloacetate => Phosphoenolpyruvate. GTP + Oxaloacetate <=> GDP + Phosphoenolpyruvate + CO2 (R00431, EC 4.1.1.32). Catalysed by phosphoenolpyruvate carboxykinase (GTP): NCS13_1_1607.
Oxaloacetate => Phosphoenolpyruvate. ITP + Oxaloacetate <=> IDP + Phosphoenolpyruvate + CO2 (R00726, EC 4.1.1.32). Catalysed by phosphoenolpyruvate carboxykinase (GTP): NCS13_1_1607.

Modules complete in this genome
Pyruvate oxidation, pyruvate => acetyl-CoA (M00307)
